chorismate biosynthesis from 3-dehydroquinate

Organism: Brassica rapa FPsc
Source: Brapa_FPscCyc table of 20180702 (computationally predicted pathway/genome database)

Steps:
1. shikimate + NAD(P)+ => 3-dehydroshikimate + NAD(P)H + H+ (EC 1.1.1.282; RXN-7968)
   no enzyme is linked to this step in the database
   follows step 3
2. 3-dehydroquinate => H2O + 3-dehydroshikimate (EC 4.2.1.10; 3-DEHYDROQUINATE-DEHYDRATASE-RXN)
   enzyme: 3-dehydroquinate dehydratase, encoded by Brara.A03658, Brara.C03151, Brara.E03289
3. H+ + 3-dehydroshikimate + NADPH => shikimate + NADP+ (EC 1.1.1.25; SHIKIMATE-5-DEHYDROGENASE-RXN)
   enzyme: shikimate dehydrogenase, encoded by Brara.A03658, Brara.C03151, Brara.E03289
   follows step 1
4. shikimate + ATP => H+ + shikimate 3-phosphate + ADP (EC 2.7.1.71; SHIKIMATE-KINASE-RXN)
   enzyme: shikimate kinase, encoded by Brara.A00060, Brara.D01295
5. shikimate 3-phosphate + phosphoenolpyruvate => 5-enolpyruvoyl-shikimate 3-phosphate + phosphate (EC 2.5.1.19; 2.5.1.19-RXN)
   enzyme: 3-phosphoshikimate 1-carboxyvinyltransferase, encoded by Brara.C02293, Brara.D02732
6. 5-enolpyruvoyl-shikimate 3-phosphate => phosphate + chorismate (EC 4.2.3.5; CHORISMATE-SYNTHASE-RXN)
   enzyme: chorismate synthase, encoded by Brara.E01716, Brara.H00334

Genes (9): Brara.A03658, Brara.C03151, Brara.E03289, Brara.A00060, Brara.D01295, Brara.C02293, Brara.D02732, Brara.E01716, Brara.H00334

Identifier: PWY-6163
Pathway class: Chorismate Biosynthesis
Part of: chorismate biosynthesis I
Linked pathways: 3-dehydroquinate -> 3-dehydroquinate biosynthesis I
Evidence in the reference record: experimental

Summary (from the reference record of this pathway):
Background In this pathway chorismate is synthesized from 3-dehydroquinate. The pathway is found in prokaryotes (both bacteria and archaea) and several eukaryotes, including ascomycete fungi, apicomplexans, plants and algae [PMID 16963634]. However, it's starting point, 3-dehydroquinate, can be synthesized in different routes. In most microorganisms it is synthesized from D-erythrose 4-phosphate (see 3-dehydroquinate biosynthesis I), but the methanogens of the Euryarchaeota phylum utilize an alternative route [PMID 15182204] (see 3-dehydroquinate biosynthesis II (archaea)). Chorismate is an intermediate in the synthesis of the three aromatic amino acids: L-phenylalanine, L-tyrosine and L-tryptophan. These amino acids serve as substrates in other pathways for secondary metabolites such as alkaloids, flavonoids, lignin, coumarin, indole derivatives and other phenolic compounds [PMID 22296303]. Shikimate is an important intermediate in the chorismate biosynthetic pathway. It was first isolated from Japanese star anise. Shikimate is used for the production of some antiviral drugs used to halt the spread of the flu virus, but as a biosynthetic intermediate, it is usually not found in high concentrations in organisms. Shikimate can be easily harvested from the needles of several species of pine trees, and biosynthetic pathways in Escherichia coli have been enhanced to obtain sufficient amounts of the metabolite for commercial use. About this Pathway 3-deoxy-d-arabino-heptulosonate 7-phosphate synthase (DAHP synthase) catalyzes the condensation of phosphoenolpyruvate and D-erythrose 4-phosphate to form 3-deoxy-D-arabino-heptulosonate 7-phosphate (DAHP). It is a crucial enzyme that controls flux through the chorismate pathway in plants [PMID 22296303]. Three different isoforms of the enzyme encoded by aroF, aroG and aroH are expressed in Escherichia coli and these enzymes are subject to feedback inhibition by the aromatic amino acids produced [PMID 4884590]. 3-dehydroquinate synthase catalyzes the transformation of DAHP to 3-dehydroquinate (DHQ). While this reaction requires NAD as a cofactor, there is no net use of NAD as the reaction regenerates it. 3-dehydroquinate dehydratase hydrolyzes DHQ to 3-dehydroshikimate which is subsequently reduced to shikimate by shikimate dehydrogenase. Shikimate kinase catalyzes the fifth reaction in chorismate biosynthesis. The kinase forms a complex with the bifunctional DAHP synthase-chorismate mutase enzyme. The complex may serve as a regulatory unit [PMID 170268]. 5-enolpyruvoylshikimate-3-phosphate synthase catalyzes the penultimate step in chorismate biosynthesis. The synthase is activated by ammonium ions and exhibits allosteric behavior. Glyphosate (N-phosphonomethyl glycine) acts as a competitive inhibitor with respect to PEP and as a partial uncompetitive inhibitor with respect to shikimate 3-P [PMID 3111378, 7744055, 7589547]. Chorismate synthase acts in the shikimate pathway. It catalyses the conversion of 5-enolpyruvylshikimate 3-phosphate into chorismate, the key branch-point intermediate in aromatic biosynthesis.
